AMP biosynthesis via de novo pathway in Amycolatopsis saalfeldensis

Class: Purine metabolism. Proteins placed by automatic annotation (unreviewed entries).

Sub-pathway: AMP from IMP
Step 1 of 2: adenylosuccinate synthase (EC 6.3.4.4). Genes: purA (SAMN04489732_11992, A0A1H8YJ66)
  IMP + L-aspartate + GTP = N(6)-(1,2-dicarboxyethyl)-AMP + GDP + phosphate + 2 H(+) [RHEA:15753]
Step 2 of 2: adenylosuccinate lyase (EC 4.3.2.2). Genes: SAMN04489732_119128 (A0A1H8YJB6)
  N(6)-(1,2-dicarboxyethyl)-AMP = fumarate + AMP [RHEA:16853]
  (2S)-2-[5-amino-1-(5-phospho-beta-D-ribosyl)imidazole-4-carboxamido]succinate = 5-amino-1-(5-phospho-beta-D-ribosyl)imidazole-4-carboxamide + fumarate [RHEA:23920]
